Metabolic network rhea_ASPNC of Aspergillus niger (strain ATCC MYA-4892 / CBS 513.88 / FGSC A1513): one group of reactions.

- lipoyl synthase: 2 oxidized [2Fe-2S]-[ferredoxin] + [[Fe-S] cluster scaffold protein carrying a second [4Fe-4S](2+) cluster] + N(6)-octanoyl-L-lysyl-[protein] + 2 S-adenosyl-L-methionine <=> 2 reduced [2Fe-2S]-[ferredoxin] + N(6)-[(R)-dihydrolipoyl]-L-lysyl-[protein] + [[Fe-S] cluster scaffold protein] + 2 5'-deoxyadenosine + 2 hydrogen sulfide + 4 Fe(3+) + 2 L-methionine [generic compartment 1]. Genes: An11g09760
- molybdopterin synthase: 2 [molybdopterin-synthase sulfur-carrier protein]-C-terminal Gly-Gly + molybdopterin <=> cyclic pyranopterin phosphate + 2 [molybdopterin-synthase sulfur-carrier protein]-C-terminal-Gly-aminoethanethioate + H2O [generic compartment 1]. Genes: An02g13350
- molybdenum cofactor sulfurtransferase: L-alanine + thio-Mo-molybdopterin + A + H2O <=> AH2 + Mo-molybdopterin + L-cysteine [generic compartment 1]. Genes: An04g03890
- molybdopterin synthase sulfurtransferase: S-sulfanyl-L-cysteinyl-[cysteine desulfurase] + [molybdopterin-synthase sulfur-carrier protein]-C-terminal Gly-Gly-AMP + AH2 <=> L-cysteinyl-[cysteine desulfurase] + AMP + [molybdopterin-synthase sulfur-carrier protein]-C-terminal-Gly-aminoethanethioate + A [generic compartment 1]. Genes: An14g04300

Group: Transferases: transferring sulfur-containing groups (EC 2.8)
